Organism: Terfezia boudieri ATCC MYA-4762. Proteins placed by automatic annotation (unreviewed entries).

Other members. Genes: L211DRAFT_795573 (A0A3N4LBK0)

Pathway: L-arabinan degradation (glycan metabolism) in Terfezia boudieri ATCC MYA-4762.
